Pathway: Other types of O-glycan biosynthesis - Sphaerospermopsis torques-reginae
KEGG pathway stoq00514
Organism: Sphaerospermopsis torques-reginae (Prokaryotes > Bacteria > Cyanobacteriota > Sphaerospermopsis)
The steps and any description are KEGG's general ones. This genome's genes are matched to them by orthology.
Only part of this genome's gene assignments is listed here.
Class: Metabolism > Glycan biosynthesis and metabolism

O-linked glycosylation is the attachment of monosaccharides to the hydroxyl groups of amino acids, mostly serine and threonine, and is found in eukaryotes, archaea and bacteria. O-glycans exhibit diverse types of modifications where the innermost monosaccharide is N-acetylgalactosamine (map00512), mannose in mammals (map00515), and others (this map) including N-acetylglucosamine, fucose, glucose, galactose, mannose in yeast and arabinose in plants.

## Reactions
- Dolichyl phosphate D-mannose + [Protein]-L-serine <=> Dolichyl phosphate + G13027 (R07620, EC 2.4.1.109). Catalysed by dolichyl-phosphate-mannose-protein mannosyltransferase: K2F26_11365.
